D-alanine biosynthesis in Weissella muntiaci

Class: Amino-acid biosynthesis. Proteins placed by automatic annotation (unreviewed entries).

Sub-pathway: D-alanine from L-alanine
Step 1 of 1: alanine racemase (EC 5.1.1.1). Genes: alr (ESZ50_05255, A0A6C2C701)
  L-alanine = D-alanine [RHEA:20249]
